Organism: Fluviicola taffensis DSM 16823. Proteins placed by automatic annotation (unreviewed entries).

Other members. Genes: lspA (Fluta_1721, F2IHE8)

Pathway: lipoprotein biosynthesis (signal peptide cleavage) (protein modification) in Fluviicola taffensis DSM 16823.
